Rcc1
Organism: Rattus norvegicus (translated from human by orthology)
Identifier: A0A8I6AEW5

Regulation collected from pathway and interaction resources:
1. Cdk1 (Cyclin-dependent kinase 1) activates Rcc1 [HPRD, NetworKIN, PhosphoPoint, PhosphoSite, REACH, SIGNOR, Sparser, iPTMnet, phosphoELM; PMID 15014043, 17570479, 15203004, 17855385, 18568422, 34356619]
2. Ranbp3 activates Rcc1 [HINT, HPRD, Lit-BM-17, SPIKE, Wang; PMID 11932251, 9637251, 16189514]
3. Xpo1 activates Rcc1 [HINT, HPRD, SPIKE, Wang; PMID 11932251, 35271311, 17145710]
4. A0A8I6GCP2 acts on Rcc1 [HPRD, PhosphoPoint, SPIKE; PMID 12062430]
5. Stk3 activates Rcc1 [SIGNOR, iPTMnet; PMID 19559616]
6. Signalling regulators without a cited paper, each activates Rcc1: Dyrk2, Mapk6, Max, Myc [Wang]
7. Myc (Myc proto-oncogene protein) induces transcription of Rcc1 [DoRothEA-A, ExTRI, HTRI, HTRIdb, ReMap, RegNetwork, TFactS, TRED, TRRUST, DoRothEA confidence A; PMID 12695333, 14519204, 9178906, 9792927]
8. A0A0G2JSI8 regulates transcription of Rcc1 [HTRIdb; PMID 20610535]
9. A0A8I6AMA1 induces transcription of Rcc1 [ExTRI, NTNU.Curated; PMID 9792927]
10. Esr2 regulates transcription of Rcc1 [PAZAR; PMID 21235772]
11. Trim28 (Transcription intermediary factor 1-beta) regulates transcription of Rcc1 [ENCODE-proximal, PAZAR; PMID 17542650]
12. Binding partners, no direction known: A0A8I5ZWH2 [HPRD, SPIKE; PMID 11310559, 16189514]; A0A8I6A7P3 [HINT, HPRD; PMID 20347844, 35271311, 11375490]; A0A8I6AFW8 [HINT, HPRD; PMID 20347844, 35271311, 11375490]; A6KLP6 [HINT, HPRD; PMID 20347844, 35271311, 11375490]; H2bc4 [HINT, HPRD; PMID 20347844, 35271311, 11375490]; H2bc4 [HINT, HPRD; PMID 20347844, 35271311, 11375490]; H3c13 [HINT, HPRD; PMID 20347844, 35271311, 11375490]; Hist1h2bo [HINT, HPRD; PMID 20347844, 35271311, 11375490]; Kpna3 [BioGRID, HINT, HPRD, SPIKE; PMID 10744690, 33961781, 16713569]; Ntmt1 [DIP, HINT; PMID 20668449, 26543161]; Ptma [HPRD, SPIKE; PMID 11310559, 16189514]; Rcc1 [HINT, HPRD; PMID 11336674, 29042532, 9510255]